A KEGG organism pathway
Organism: Streptococcus suis D12 (serotype 9) (Prokaryotes > Bacteria > Bacilli > Streptococcus)
The steps and any description are KEGG's general ones. This genome's genes are matched to them by orthology.

[Reaction sequence 1]
(1) Tetrahydrofolate <=> 5,10-Methylenetetrahydrofolate. 5,10-Methylenetetrahydrofolate + Glycine + H2O <=> Tetrahydrofolate + L-Serine (R00945, EC 2.1.2.1). Catalysed by glycine hydroxymethyltransferase: glyA (SSUD12_0939).
(2) 5,10-Methylenetetrahydrofolate <=> 5,10-Methenyltetrahydrofolate. 5,10-Methylenetetrahydrofolate + NADP+ <=> 5,10-Methenyltetrahydrofolate + NADPH (R01220, EC 1.5.1.5). Catalysed by methylenetetrahydrofolate dehydrogenase (NADP+) / methenyltetrahydrofolate cyclohydrolase: folD (SSUD12_0469).
(3) 5,10-Methenyltetrahydrofolate <=> 10-Formyltetrahydrofolate. 5,10-Methenyltetrahydrofolate + H2O <=> 10-Formyltetrahydrofolate + H+ (R01655, EC 3.5.4.9). Catalysed by methylenetetrahydrofolate dehydrogenase (NADP+) / methenyltetrahydrofolate cyclohydrolase: folD.
(4) 10-Formyltetrahydrofolate <=> Tetrahydrofolate. Tetrahydrofolate + Formate + ATP <=> ADP + Orthophosphate + 10-Formyltetrahydrofolate (R00943, EC 6.3.4.3). Catalysed by formate--tetrahydrofolate ligase: fhs (SSUD12_1114).

[Further reactions]
  L-Methionine => S-Adenosyl-L-methionine. Orthophosphate + Diphosphate + S-Adenosyl-L-methionine <=> ATP + L-Methionine + H2O (R00177, EC 2.5.1.6). Catalysed by S-adenosylmethionine synthetase: SSUD12_1180, SSUD12_1579.
  5,10-Methylenetetrahydrofolate <=> Dihydrofolate. dUMP + 5,10-Methylenetetrahydrofolate <=> Dihydrofolate + dTMP (R02101, EC 2.1.1.45). Catalysed by thymidylate synthase: thyA (SSUD12_0954).
  Dihydrofolate <=> Tetrahydrofolate. Tetrahydrofolate + NAD+ <=> Dihydrofolate + NADH + H+ (R00936, EC 1.5.1.3). Catalysed by dihydrofolate reductase: SSUD12_0953.
  Dihydrofolate <=> Tetrahydrofolate. Tetrahydrofolate + NADP+ <=> Dihydrofolate + NADPH + H+ (R00939, EC 1.5.1.3). Catalysed by dihydrofolate reductase: SSUD12_0953.
  5,10-Methylenetetrahydrofolate => 5-Methyltetrahydrofolate. 5-Methyltetrahydrofolate + NAD+ <=> 5,10-Methylenetetrahydrofolate + NADH + H+ (R07168, EC 1.5.1.54). Catalysed by methylenetetrahydrofolate reductase (NADH): SSUD12_1749.
  Folinic acid => 5,10-Methenyltetrahydrofolate. ATP + Folinic acid + H+ <=> ADP + Orthophosphate + 5,10-Methenyltetrahydrofolate (R02301, EC 6.3.3.2). Catalysed by 5-formyltetrahydrofolate cyclo-ligase: SSUD12_2017.
  5,10-Methenyltetrahydrofolate => Tetrahydrofolate. 5'-Phosphoribosylglycinamide + 5,10-Methenyltetrahydrofolate + H2O <=> 5'-Phosphoribosyl-N-formylglycinamide + Tetrahydrofolate (R04326, EC 2.1.2.2). Catalysed by phosphoribosylglycinamide formyltransferase 1: purN (SSUD12_0033).
  10-Formyltetrahydrofolate <=> Tetrahydrofolate. 10-Formyltetrahydrofolate + 5'-Phosphoribosylglycinamide <=> Tetrahydrofolate + 5'-Phosphoribosyl-N-formylglycinamide (R04325, EC 2.1.2.2). Catalysed by phosphoribosylglycinamide formyltransferase 1: purN.
  10-Formyltetrahydrofolate <=> Tetrahydrofolate. 10-Formyltetrahydrofolate + 1-(5'-Phosphoribosyl)-5-amino-4-imidazolecarboxamide <=> Tetrahydrofolate + 1-(5'-Phosphoribosyl)-5-formamido-4-imidazolecarboxamide (R04560, EC 2.1.2.3). Catalysed by phosphoribosylaminoimidazolecarboxamide formyltransferase / IMP cyclohydrolase: purH (SSUD12_0035).
  L-Homocysteine => L-Methionine. S-Methyl-L-methionine + L-Homocysteine <=> 2 L-Methionine (R11063, EC 2.1.1.10). Catalysed by homocysteine S-methyltransferase: mmuM (SSUD12_1994).
  Folate => Tetrahydrofolate. Tetrahydrofolate + 2 NAD+ <=> Folate + 2 NADH + 2 H+ (R00937, EC 1.5.1.3). Catalysed by dihydrofolate reductase: SSUD12_0953.
  Folate => Tetrahydrofolate. Tetrahydrofolate + 2 NADP+ <=> Folate + 2 NADPH + 2 H+ (R00940, EC 1.5.1.3). Catalysed by dihydrofolate reductase: SSUD12_0953.
  Folate <=> Dihydrofolate. Dihydrofolate + NAD+ <=> Folate + NADH + H+ (R02235, EC 1.5.1.3). Catalysed by dihydrofolate reductase: SSUD12_0953.
  Folate <=> Dihydrofolate. Dihydrofolate + NADP+ <=> Folate + NADPH + H+ (R02236, EC 1.5.1.3). Catalysed by dihydrofolate reductase: SSUD12_0953.

[Other genes on the map]
  SSUD12_1812: pyruvate/2-oxoglutarate [K00382; EC 1.8.1.4]

[Compounds on the reference map, across all species]
ATP; S-Adenosyl-L-methionine; S-Adenosyl-L-homocysteine; Glycine; L-Serine; L-Methionine; L-Cysteine; Tetrahydrofolate; Choline; 5,10-Methylenetetrahydrofolate; L-Homocysteine; Adenosine; Sarcosine; 10-Formyltetrahydrofolate; dTMP; dUMP; Dihydrofolate; 5-Methyltetrahydrofolate; 5,10-Methenyltetrahydrofolate; Folate; Betaine aldehyde; 5-Formiminotetrahydrofolate; Betaine; N,N-Dimethylglycine; L-Cystathionine; Folinic acid

This pathway is One carbon pool by folate - Streptococcus suis D12 (serotype 9).
KEGG pathway ssk00670
Class: Metabolism > Metabolism of cofactors and vitamins

[Modules complete in this genome]
  C1-unit interconversion, prokaryotes (M00140)

[Related pathways]
  Glycine, serine and threonine metabolism; Cysteine and methionine metabolism; Folate biosynthesis
